Organism: Anthoceros agrestis
Source: MapMan bin assignment (PLAZA 5.0)

Flavodiiron protein heterodimer (2):
AagrBONN_evm.TU.Sc2ySwM_368.2850, AagrBONN_evm.TU.Sc2ySwM_368.3336

MapMan bin: Photosynthesis > photophosphorylation > pseudo-cyclic electron flow
Identifier: 1.1.7
Parent bin: Photosynthesis > photophosphorylation
Child terms with annotated genes: Photosynthesis > photophosphorylation > pseudo-cyclic electron flow > flavodiiron protein heterodimer (2)
